Pathway: Olfactory transduction - Apodemus sylvaticus (European woodmouse) (part 2 of 3)
KEGG pathway asyl04740
Organism: Apodemus sylvaticus (European woodmouse) (Eukaryotes > Animals > Mammals > Rodents)
Projected from a reference pathway through KEGG orthologs, so not all of it need apply to this organism.

Genes:
* 127669323: olfactory receptor 2H2-like [K04257]
* 127669325: olfactory receptor 2H2-like [K04257]
* 127669330: olfactory receptor 2G3-like [K04257]
* 127669332: olfactory receptor 10C1-like [K04257]
* 127669333: olfactory receptor 2B6-like [K04257]
* 127669334: olfactory receptor 2H2-like [K04257]
* 127669335: olfactory receptor 14J1-like [K04257]
* 127669355: olfactory receptor 10C1-like isoform X1 [K04257]
* 127669356: olfactory receptor 10C1-like isoform X1 [K04257]
* 127669357: olfactory receptor 14J1-like [K04257]
* 127669358: olfactory receptor 10C1-like isoform X1 [K04257]
* 127669360: olfactory receptor 10C1-like isoform X1 [K04257]
* 127669361: olfactory receptor 14J1-like [K04257]
* 127669363: olfactory receptor 2G3-like [K04257]
* 127669364: olfactory receptor 2G3-like [K04257]
* 127669366: olfactory receptor 2B6-like [K04257]
* 127669367: olfactory receptor 2B6-like [K04257]
* 127669368: olfactory receptor 2B6-like [K04257]
* 127669369: olfactory receptor 14J1-like [K04257]
* 127669371: olfactory receptor 2B11-like [K04257]
* 127669372: olfactory receptor 2B11-like [K04257]
* 127669373: olfactory receptor 2B11-like [K04257]
* 127669374: olfactory receptor 2B11-like [K04257]
* 127669375: olfactory receptor 2J3-like [K04257]
* 127669696: olfactory receptor 14J1-like [K04257]
* 127669698: LOW QUALITY PROTEIN: olfactory receptor 2B2-like [K04257]
* 127669708: LOW QUALITY PROTEIN: olfactory receptor 2B2-like [K04257]
* 127669717: olfactory receptor 2B2-like [K04257]
* 127669718: olfactory receptor 2B6-like [K04257]
* 127669723: olfactory receptor 10C1-like isoform X1 [K04257]
* 127669724: olfactory receptor 10C1-like isoform X1 [K04257]
* 127669725: olfactory receptor 14J1-like [K04257]
* 127669727: olfactory receptor 2B6-like [K04257]
* 127669767: olfactory receptor 12D3 [K04257]
* 127669768: olfactory receptor 1G1-like [K04257]
* 127669771: olfactory receptor 11A1 [K04257]
* 127669773: olfactory receptor 2H2-like [K04257]
* 127669774: olfactory receptor 2H1-like [K04257]
* 127669775: olfactory receptor 2H2-like [K04257]
* 127669776: olfactory receptor 10C1 [K04257]
* 127669777: olfactory receptor 2H2 [K04257]
* 127669778: olfactory receptor 1361-like [K04257]
* 127669779: olfactory receptor 1361-like [K04257]
* 127669780: olfactory receptor 1G1-like [K04257]
* 127669781: olfactory receptor 12D1-like [K04257]
* 127669787: olfactory receptor 10C1-like isoform X1 [K04257]
* 127669793: olfactory receptor 1361-like [K04257]
* 127669799: olfactory receptor 2B6-like [K04257]
* 127669802: olfactory receptor 2G3-like [K04257]
* 127669805: olfactory receptor 2G3-like [K04257]
* 127669806: olfactory receptor 2G3-like [K04257]
* 127669809: olfactory receptor 2B11-like [K04257]
* 127669825: olfactory receptor 2G3-like [K04257]
* 127669826: olfactory receptor 2B11-like [K04257]
* 127669827: olfactory receptor 10C1-like isoform X1 [K04257]
* 127669829: olfactory receptor 2B6-like [K04257]
* 127669831: olfactory receptor 2G3-like [K04257]
* 127669832: olfactory receptor 14J1-like [K04257]
* 127669833: olfactory receptor 2B11-like [K04257]
* 127669834: olfactory receptor 10C1-like isoform X1 [K04257]
* 127669835: olfactory receptor 14J1-like [K04257]
* 127669836: olfactory receptor 2B11-like [K04257]
* 127669839: LOW QUALITY PROTEIN: olfactory receptor 2B6-like [K04257]
* 127669840: olfactory receptor 14J1-like [K04257]
* 127669841: olfactory receptor 14J1-like [K04257]
* 127669842: olfactory receptor 14J1-like [K04257]
* 127669843: olfactory receptor 2G3-like [K04257]
* 127669844: olfactory receptor 2B11-like [K04257]
* 127669848: olfactory receptor 14J1-like [K04257]
* 127669849: olfactory receptor 2B6-like [K04257]
* 127669851: olfactory receptor 10C1-like isoform X1 [K04257]
* 127669854: olfactory receptor 14J1-like [K04257]
* 127669857: olfactory receptor 10C1-like isoform X1 [K04257]
* 127669858: olfactory receptor 14J1-like [K04257]
* 127669862: olfactory receptor 11-like [K04257]
* 127669870: olfactory receptor 2B11-like [K04257]
* 127669871: olfactory receptor 2B11-like [K04257]
* 127669873: olfactory receptor 2B11-like [K04257]
* 127669875: olfactory receptor 14J1-like [K04257]
* 127669876: olfactory receptor 2B11-like [K04257]
* 127669909: olfactory receptor 14J1-like [K04257]
* 127669910: olfactory receptor 2B11-like [K04257]
* 127669912: olfactory receptor 2B11-like [K04257]
* 127669918: olfactory receptor 2B2-like [K04257]
* 127669921: olfactory receptor 14J1-like [K04257]
* 127669929: olfactory receptor 2B2-like [K04257]
* 127669933: olfactory receptor 2G3-like [K04257]
* 127669937: olfactory receptor 2B11-like [K04257]
* 127669939: olfactory receptor 2G3-like [K04257]
* 127669943: olfactory receptor 14J1-like [K04257]
* 127669951: olfactory receptor 2B2-like [K04257]
* 127670010: olfactory receptor 2B6-like [K04257]
* 127670022: olfactory receptor 2G3-like [K04257]
* 127670055: olfactory receptor 2G3-like [K04257]
* 127670056: olfactory receptor 14J1-like [K04257]
* 127670057: olfactory receptor 14J1-like [K04257]
* 127670068: olfactory receptor 12D2-like [K04257]
* 127670084: olfactory receptor 12D2-like [K04257]
* 127670089: olfactory receptor 12D1-like [K04257]
* 127670090: olfactory receptor 12D1-like [K04257]
* 127670092: olfactory receptor 12D2-like [K04257]
* 127670093: olfactory receptor 12D2-like [K04257]
* 127670115: olfactory receptor 5V1-like [K04257]
* 127670124: olfactory receptor 2J3-like [K04257]
* 127670125: olfactory receptor 2J3-like [K04257]
* 127670127: olfactory receptor 2J3-like [K04257]
* 127670142: olfactory receptor 2B11-like [K04257]
* 127670154: olfactory receptor 2B11-like [K04257]
* 127670158: LOW QUALITY PROTEIN: olfactory receptor 2J3-like [K04257]
* 127670240: olfactory receptor 14J1-like [K04257]
* 127670364: olfactory receptor 1I1 [K04257]
* 127670404: olfactory receptor 10H5-like [K04257]
* 127670405: olfactory receptor 10H1 [K04257]
* 127670406: olfactory receptor 63 [K04257]
* 127670553: olfactory receptor 2Z1 [K04257]
* 127670555: olfactory receptor 10T2-like [K04257]
* 127670556: olfactory receptor 10T2-like [K04257]
* 127670711: olfactory receptor 6C76 [K04257]
* 127670712: olfactory receptor 6C6-like [K04257]
* 127670733: olfactory receptor 6C74 [K04257]
* 127670740: olfactory receptor 6C74-like [K04257]
* 127670741: olfactory receptor 6C65-like [K04257]
* 127670748: olfactory receptor 6C6-like [K04257]
* 127670776: olfactory receptor 6C6-like [K04257]
* 127670777: olfactory receptor 6C6-like [K04257]
* 127670778: olfactory receptor 6C74-like [K04257]
* 127670779: olfactory receptor 6C6-like [K04257]
* 127670781: olfactory receptor 6C74-like [K04257]
* 127670794: olfactory receptor 6C70-like [K04257]
* 127670809: olfactory receptor 6C6-like [K04257]
* 127670810: olfactory receptor 1078-like [K04257]
* 127670823: olfactory receptor 1078 [K04257]
* 127670856: olfactory receptor 7A17-like [K04257]
* 127670857: olfactory receptor 19-like [K04257]
* 127670887: olfactory receptor 7C2 [K04257]
* 127670903: olfactory receptor 8 [K04257]
* 127670953: olfactory receptor 1073 [K04257]
* 127671019: olfactory receptor 8-like [K04257]
* 127671070: olfactory receptor 12-like [K04257]
* 127671109: olfactory receptor 2AP1-like [K04257]
* 127671113: olfactory receptor 12-like [K04257]
* 127671127: olfactory receptor 12-like [K04257]
* 127671185: olfactory receptor 9K2-like [K04257]
* 127671201: olfactory receptor 6C75 [K04257]
* 127671204: olfactory receptor 6C2-like [K04257]
* 127671205: olfactory receptor 6C6-like [K04257]
* 127671206: olfactory receptor 6C3-like [K04257]
* 127671207: LOW QUALITY PROTEIN: olfactory receptor 6C6-like [K04257]
* 127671208: olfactory receptor 6C3-like [K04257]
* 127671209: olfactory receptor 6C2 [K04257]
* 127671210: olfactory receptor 6C3-like [K04257]
* 127671211: olfactory receptor 6C1 [K04257]
* 127671212: olfactory receptor 6C3-like [K04257]
* 127671213: olfactory receptor 6C3-like [K04257]
* 127671214: olfactory receptor 6C3-like [K04257]
* 127671215: olfactory receptor 6C68 [K04257]
* 127671217: olfactory receptor 9-like [K04257]
* 127671218: olfactory receptor 9 [K04257]
* 127671219: olfactory receptor 6C6-like [K04257]
* 127671220: olfactory receptor 6C3 [K04257]
* 127671221: olfactory receptor 6C2-like [K04257]
* 127671222: olfactory receptor 6C2-like [K04257]
* 127671223: olfactory receptor 6C2-like [K04257]
* 127671224: olfactory receptor 6C2-like [K04257]
* 127671225: olfactory receptor 6C2-like [K04257]
* 127671226: olfactory receptor 6C2-like [K04257]
* 127671227: olfactory receptor 2AP1 [K04257]
* 127671228: olfactory receptor 6C76-like [K04257]
* 127671234: olfactory receptor 6C6-like [K04257]
* 127671235: olfactory receptor 6C3-like [K04257]
* 127671236: olfactory receptor 6C76-like [K04257]
* 127671237: olfactory receptor 6C2-like [K04257]
* 127671248: olfactory receptor 6C74-like [K04257]
* 127671282: olfactory receptor 9K2 [K04257]
* 127671284: olfactory receptor 10P1-like [K04257]
* 127671285: olfactory receptor 6C1-like [K04257]
* 127671288: olfactory receptor 6C2-like [K04257]
* 127671289: olfactory receptor 6C4-like [K04257]
* 127671290: olfactory receptor 6C4-like [K04257]
* 127671355: olfactory receptor 10C1-like [K04257]
* 127671768: olfactory receptor 7C1-like [K04257]
* 127672063: olfactory receptor 10K2-like [K04257]
* 127672330: olfactory receptor 10C1-like isoform X1 [K04257]
* 127672331: olfactory receptor 2G3-like [K04257]
* 127672332: olfactory receptor 5V1-like [K04257]
* 127672333: olfactory receptor 2B6-like [K04257]
* 127672343: olfactory receptor 1361-like [K04257]
* 127672369: olfactory receptor 14J1-like [K04257]
* 127672370: olfactory receptor 14J1-like [K04257]
* 127672465: olfactory receptor 10AC1-like [K04257]
* 127672714: olfactory receptor 7A17-like [K04257]
* 127672716: olfactory receptor 7A10-like [K04257]
* 127672822: olfactory receptor 2AE1 [K04257]
* 127672961: olfactory receptor 14J1-like [K04257]
* 127673087: olfactory receptor 14J1-like [K04257]
* 127673272: olfactory receptor 14J1-like [K04257]
* 127673273: olfactory receptor 14J1-like [K04257]
* 127673274: olfactory receptor 14J1-like [K04257]
* 127673275: olfactory receptor 14J1-like [K04257]
* 127673276: olfactory receptor 14J1-like [K04257]
* 127673277: olfactory receptor 14J1-like [K04257]
* 127673278: olfactory receptor 14J1-like [K04257]
* 127673282: olfactory receptor 2B6-like [K04257]
* 127673867: olfactory receptor 5 [K04257]
* 127674378: olfactory receptor 11L1-like [K04257]
* 127674741: olfactory receptor 13H1-like [K04257]
* 127674742: olfactory receptor 13H1-like [K04257]
* 127674778: olfactory receptor 1468-like [K04257]
* 127674884: olfactory receptor 1052-like [K04257]
* 127675019: olfactory receptor 10C1-like [K04257]
* 127675098: olfactory receptor 10K1-like [K04257]
* 127675405: olfactory receptor 10K1-like [K04257]
* 127675669: olfactory receptor 9A1-like [K04257]
* 127675670: olfactory receptor 9A1-like [K04257]
* 127676333: olfactory receptor 5-like isoform X1 [K04257]
* 127677397: olfactory receptor 9A1-like [K04257]
* 127677398: olfactory receptor 9A4 [K04257]
* 127677408: olfactory receptor 2F1-like isoform X1 [K04257]
* 127677409: olfactory receptor-like protein OLF3 [K04257]
* 127677411: olfactory receptor 2F1-like [K04257]
* 127677412: olfactory receptor 10AC1 [K04257]
* 127677413: olfactory receptor-like protein OLF3 [K04257]
* 127677414: olfactory receptor-like protein OLF3 [K04257]
* 127677415: olfactory receptor-like protein OLF3 [K04257]
* 127677416: olfactory receptor-like protein OLF3 [K04257]
* 127677417: olfactory receptor 6B1 [K04257]
* 127677418: olfactory receptor 2A5 [K04257]
* 127677419: olfactory receptor 13-like [K04257]
* 127677420: olfactory receptor 2A12 [K04257]
* 127677421: olfactory receptor 2A14-like [K04257]
* 127677423: olfactory receptor 2A2-like [K04257]
* 127677425: olfactory receptor 13 [K04257]
* 127677427: olfactory receptor 2A1\/2A42-like [K04257]
* 127677428: olfactory receptor 2A1\/2A42-like [K04257]
* 127677430: olfactory receptor 2A1\/2A42-like [K04257]
* 127677431: olfactory receptor 2A1\/2A42-like [K04257]
* 127677591: LOW QUALITY PROTEIN: olfactory receptor 13A1-like [K04257]
* 127677593: olfactory receptor 6M1-like [K04257]
* 127677596: olfactory receptor 6C4-like [K04257]
* 127677597: olfactory receptor 6C75-like [K04257]
* 127677598: olfactory receptor 6C74-like [K04257]
* 127677849: olfactory receptor 9I1-like [K04257]
* 127677860: olfactory receptor 9I1-like [K04257]
* 127677871: olfactory receptor 9I1-like [K04257]
* 127677882: olfactory receptor 9Q1-like [K04257]
* 127677893: olfactory receptor 9I1-like [K04257]
* 127677904: olfactory receptor 9I1-like [K04257]
* 127677908: olfactory receptor-like protein OLF3 [K04257]
* 127677912: olfactory receptor 9Q2 [K04257]
* 127677921: olfactory receptor 1S1-like [K04257]
* 127677931: olfactory receptor 10Q1-like [K04257]
* 127677941: olfactory receptor 10Q1-like [K04257]
* 127677953: olfactory receptor 10W1-like [K04257]
* 127677964: olfactory receptor 10Q1-like [K04257]
* 127677974: LOW QUALITY PROTEIN: olfactory receptor 10W1-like [K04257]
* 127677985: olfactory receptor 5B12-like [K04257]
* 127677995: olfactory receptor 5B2-like [K04257]
* 127678015: olfactory receptor 5B12-like [K04257]
* 127678026: olfactory receptor 5B12-like [K04257]
* 127678048: olfactory receptor 5B12-like [K04257]
* 127678059: olfactory receptor 5B3-like [K04257]
* 127678070: olfactory receptor 5B3-like [K04257]
* 127678081: olfactory receptor 5B3-like [K04257]
* 127678082: olfactory receptor 49-like [K04257]
* 127678083: olfactory receptor 6C4-like [K04257]
* 127678098: olfactory receptor 5B3-like [K04257]
* 127678105: olfactory receptor 5B3-like [K04257]
* 127678115: olfactory receptor 5B3-like [K04257]
* 127678126: olfactory receptor 5B3-like [K04257]
* 127678136: olfactory receptor 5B3-like [K04257]
* 127678143: olfactory receptor 5B3-like [K04257]
* 127678164: olfactory receptor 5B3-like [K04257]
* 127678174: olfactory receptor 5B12-like [K04257]
* 127678183: olfactory receptor 5B2-like [K04257]
* 127678546: olfactory receptor 9A4-like [K04257]
* 127678699: olfactory receptor 13A1-like [K04257]
* 127678706: olfactory receptor 13A1-like [K04257]
* 127678711: olfactory receptor 13A1-like [K04257]
* 127678720: olfactory receptor 13A1-like [K04257]
* 127678730: olfactory receptor 13A1-like [K04257]
* 127678741: olfactory receptor 13A1-like [K04257]
* 127678751: olfactory receptor 13A1-like [K04257]
* 127678758: olfactory receptor 13A1-like [K04257]
* 127678764: olfactory receptor 13A1-like [K04257]
* 127678773: olfactory receptor 13A1-like [K04257]
* 127678782: olfactory receptor 13A1-like [K04257]
* 127678783: olfactory receptor 13A1-like [K04257]
* 127678789: olfactory receptor 13A1-like [K04257]
* 127678790: olfactory receptor 13G1-like [K04257]
* 127678791: olfactory receptor 13A1-like [K04257]
* 127678792: olfactory receptor 13G1-like [K04257]
* 127678798: olfactory receptor 13G1-like [K04257]
* 127678805: olfactory receptor 13A1-like [K04257]
* 127678812: olfactory receptor 13G1-like [K04257]
* 127678822: olfactory receptor 13A1-like [K04257]
* 127678830: olfactory receptor 13G1-like [K04257]
* 127678834: olfactory receptor 13G1-like [K04257]
* 127678840: olfactory receptor 13A1-like [K04257]
* 127678844: olfactory receptor 13G1-like [K04257]
* 127678851: olfactory receptor 13A1-like [K04257]
* 127678854: olfactory receptor 226-like isoform X1 [K04257]
* 127678862: olfactory receptor 287 [K04257]
* 127678869: olfactory receptor 226-like [K04257]
* 127679430: olfactory receptor 10A3-like [K04257]
* 127679435: olfactory receptor 10A3-like [K04257]
* 127679444: olfactory receptor 10A3-like [K04257]
* 127679459: olfactory receptor 10A3-like [K04257]
* 127679491: olfactory receptor 1030-like [K04257]
* 127679507: olfactory receptor 10A3-like [K04257]
* 127679523: olfactory receptor 502-like [K04257]
* 127679540: olfactory receptor 507 [K04257]
* 127679556: olfactory receptor 510-like [K04257]
* 127679572: olfactory receptor 510 [K04257]
* 127679588: olfactory receptor 10T2-like [K04257]
* 127679620: olfactory receptor 502-like [K04257]
* 127679636: olfactory receptor 510-like [K04257]
* 127679652: olfactory receptor 494 [K04257]
* 127679668: olfactory receptor 493-like [K04257]
* 127679684: LOW QUALITY PROTEIN: olfactory receptor 492-like [K04257]
* 127679701: olfactory receptor 502 [K04257]
* 127679714: olfactory receptor 502-like [K04257]
* 127679725: LOW QUALITY PROTEIN: olfactory receptor 484-like [K04257]
* 127679736: olfactory receptor 484-like [K04257]
* 127679747: olfactory receptor 484-like [K04257]
* 127679765: olfactory receptor 484-like [K04257]
* 127679775: olfactory receptor 502-like [K04257]
* 127679785: olfactory receptor 484-like [K04257]
* 127679796: olfactory receptor 498 [K04257]
* 127679815: olfactory receptor 497 [K04257]
* 127679827: olfactory receptor 493 [K04257]
* 127679847: olfactory receptor 491 [K04257]
* 127679857: olfactory receptor 490 [K04257]
* 127679869: olfactory receptor 483 [K04257]
* 127679876: olfactory receptor 13C7-like [K04257]
* 127679877: olfactory receptor 13J1-like [K04257]
* 127679879: olfactory receptor 502-like [K04257]
* 127679880: olfactory receptor 13C7 [K04257]
* 127679881: olfactory receptor 13C7-like [K04257]
* 127679882: olfactory receptor 13C7-like [K04257]
* 127679883: olfactory receptor 13C7-like [K04257]
* 127679884: olfactory receptor 13C7-like [K04257]
* 127679885: olfactory receptor 13C7-like [K04257]
* 127679901: olfactory receptor 10R2-like [K04257]
* 127679904: olfactory receptor 13F1 [K04257]
* 127679905: olfactory receptor 13C3 [K04257]
* 127679906: LOW QUALITY PROTEIN: olfactory receptor 13C4-like [K04257]
* 127679907: olfactory receptor 13C8 [K04257]
* 127679908: olfactory receptor 13C9 isoform X1 [K04257]
* 127679909: olfactory receptor 13D1 [K04257]
* 127679911: olfactory receptor 481 [K04257]
* 127679923: olfactory receptor 480 [K04257]
* 127679925: olfactory receptor 2K2 [K04257]
* 127679932: olfactory receptor 10T2-like [K04257]
* 127679943: olfactory receptor 478 [K04257]
* 127679965: olfactory receptor 477-like [K04257]
* 127679977: olfactory receptor 476 [K04257]
* 127679999: olfactory receptor 473-like [K04257]
* 127680007: olfactory receptor 473 [K04257]
* 127680016: olfactory receptor 481-like [K04257]
* 127680027: olfactory receptor 469 [K04257]
* 127680032: olfactory receptor 481-like [K04257]
* 127680061: olfactory receptor 2A12-like [K04257]
* 127680062: olfactory receptor 2D2-like [K04257]
* 127680063: olfactory receptor 2A12-like [K04257]
* 127680064: olfactory receptor 13-like [K04257]
* 127680065: olfactory receptor 2A5-like [K04257]
* 127680067: olfactory receptor 2G3-like [K04257]
* 127680068: olfactory receptor 2A12-like [K04257]
* 127680069: olfactory receptor 2A12-like isoform X1 [K04257]
* 127680070: olfactory receptor 2G3-like [K04257]
* 127680071: olfactory receptor 2A12-like [K04257]
* 127680072: olfactory receptor 2A12-like [K04257]
* 127680073: olfactory receptor 2A12-like [K04257]
* 127680074: olfactory receptor 2A12-like [K04257]
* 127680076: olfactory receptor 10A4 [K04257]
* 127680077: olfactory receptor 2A12-like [K04257]
* 127680078: olfactory receptor 2A12-like [K04257]
* 127680087: olfactory receptor 10A5-like [K04257]
* 127680098: olfactory receptor 2D3 [K04257]
* 127680109: olfactory receptor 2D2-like [K04257]
* 127680120: olfactory receptor 10A2-like [K04257]
* 127680130: olfactory receptor 2D3-like [K04257]
* 127680140: olfactory receptor 10A5 [K04257]
* 127680150: olfactory receptor 226 [K04257]
* 127680160: olfactory receptor 6-like [K04257]
* 127680170: olfactory receptor 6 [K04257]
* 127680180: olfactory receptor 2D3-like [K04257]
* 127680191: olfactory receptor 2D3-like [K04257]
* 127680199: olfactory receptor 2D3-like [K04257]
* 127680211: olfactory receptor 2D3-like [K04257]
* 127680221: olfactory receptor 2AG2-like [K04257]
* 127680232: olfactory receptor 2AG1-like [K04257]
* 127680242: olfactory receptor 2AG1-like [K04257]
* 127680253: olfactory receptor 2AG2-like [K04257]
* 127680264: olfactory receptor 2D3-like [K04257]
* 127680275: olfactory receptor 2AG1-like [K04257]
* 127680286: olfactory receptor 2AG1-like [K04257]
* 127680297: olfactory receptor 2AG1-like [K04257]
* 127680308: olfactory receptor 2AG2-like [K04257]
* 127680320: olfactory receptor 2AG1-like [K04257]
* 127680331: olfactory receptor 2AG1-like [K04257]
* 127680342: olfactory receptor 2AG1-like [K04257]
* 127680351: olfactory receptor 2AG1-like [K04257]
* 127680355: olfactory receptor 2A12-like [K04257]
* 127680357: olfactory receptor 2D2-like [K04257]
* 127680358: olfactory receptor 2D2-like [K04257]
* 127680359: olfactory receptor 2A12-like [K04257]
* 127680360: olfactory receptor 2A12-like [K04257]
* 127680361: olfactory receptor 2D2-like [K04257]
* 127680398: olfactory receptor 52W1 [K04257]
* 127680408: olfactory receptor 52B2 isoform X1 [K04257]
* 127680426: olfactory receptor 688-like [K04257]
* 127680437: olfactory receptor 688 [K04257]
* 127680448: olfactory receptor 688-like [K04257]
* 127680456: olfactory receptor 52K1-like [K04257]
* 127680464: olfactory receptor 52L1-like [K04257]
* 127680469: olfactory receptor 56A4 [K04257]
* 127680476: olfactory receptor 56A4-like [K04257]
* 127680481: olfactory receptor 56A4-like [K04257]
* 127680487: olfactory receptor 56A3 [K04257]
* 127680493: olfactory receptor 52E5 [K04257]
* 127680502: olfactory receptor 52E4 [K04257]
* 127680508: olfactory receptor 52E8-like isoform X1 [K04257]
* 127680515: olfactory receptor 52E8 [K04257]
* 127680524: olfactory receptor 52E8-like [K04257]
* 127680537: olfactory receptor 52E8-like [K04257]
* 127680544: olfactory receptor 52E8-like [K04257]
* 127680551: olfactory receptor 52E4-like [K04257]
* 127680558: olfactory receptor 52E8-like [K04257]
* 127680565: olfactory receptor 52N5 [K04257]
* 127680572: olfactory receptor 52N2-like [K04257]
* 127680579: olfactory receptor 52N2-like [K04257]
* 127680583: olfactory receptor 52N1 [K04257]
* Or56b2 (127680589): putative olfactory receptor 56B2 [K04257]
* 127680596: olfactory receptor 52N4-like [K04257]
* 127680603: olfactory receptor 52N4 [K04257]
* 127680608: olfactory receptor 56B1 [K04257]
* 127680613: olfactory receptor 52P1 [K04257]
* 127680620: olfactory receptor 52P1-like [K04257]
* 127680629: olfactory receptor 52K1-like [K04257]
* 127680639: olfactory receptor 52H1-like [K04257]
* 127680647: olfactory receptor 52H1-like [K04257]
* 127680655: olfactory receptor 52H1-like [K04257]
* 127680666: LOW QUALITY PROTEIN: olfactory receptor 52H1 [K04257]
* 127680698: olfactory receptor 52D1 [K04257]
* 127680707: olfactory receptor 51I2-like [K04257]
* 127680725: olfactory receptor 51I2-like [K04257]
* 127680729: olfactory receptor 13C7-like [K04257]
* 127680730: olfactory receptor 13C7-like [K04257]
* 127680733: olfactory receptor 51I2-like [K04257]
* 127680737: olfactory receptor 51I2 [K04257]
* 127680742: olfactory receptor 51I1 [K04257]
* 127680748: olfactory receptor 51L1-like [K04257]
* 127680756: olfactory receptor 51Q1 [K04257]
* 127680763: olfactory receptor 51J1-like [K04257]
* 127680772: olfactory receptor 51I1-like [K04257]
* 127680781: LOW QUALITY PROTEIN: olfactory receptor 51M1-like [K04257]
* 127680789: olfactory receptor 51B6 [K04257]
* 127680795: olfactory receptor 51B2-like [K04257]
* 127680803: olfactory receptor 51B4 [K04257]
* 127680806: olfactory receptor 52Z1P-like [K04257]
* 127680814: olfactory receptor 52A5-like [K04257]
* 127680821: olfactory receptor 52A5-like [K04257]
* 127680826: olfactory receptor 51G2-like [K04257]
* 127680834: olfactory receptor 52A1-like [K04257]
* 127680839: olfactory receptor 52A5-like [K04257]
* 127680849: olfactory receptor 51V1-like [K04257]
* 127680858: olfactory receptor 51B6-like [K04257]
* 127680861: olfactory receptor 52P1-like [K04257]
* 127680867: olfactory receptor 51V1-like [K04257]
* 127680871: olfactory receptor 52Z1P-like [K04257]
* 127680877: olfactory receptor 52Z1P-like [K04257]
* 127680882: olfactory receptor 52Z1P-like [K04257]
* 127680889: olfactory receptor 51G2-like [K04257]
* 127680894: olfactory receptor 51E1-like [K04257]
* 127680901: olfactory receptor 51G2-like [K04257]
* 127680908: olfactory receptor 51G2-like [K04257]
* 127680916: olfactory receptor 51G2-like [K04257]
* 127680923: olfactory receptor 52K1-like [K04257]
* 127680934: olfactory receptor 52Z1P-like [K04257]
* 127680945: olfactory receptor 51G2-like [K04257]
* 127680953: olfactory receptor 52M1-like [K04257]
* 127680958: olfactory receptor 52M1-like [K04257]
* 127680963: olfactory receptor 52K2-like [K04257]
* 127680970: olfactory receptor 52A1-like [K04257]
* 127680977: olfactory receptor 52A1-like [K04257]
* 127680984: olfactory receptor 52A1-like [K04257]
* 127680991: olfactory receptor 52E4-like [K04257]
* 127681005: olfactory receptor 52E2-like [K04257]
* 127681011: olfactory receptor 52D1-like [K04257]
* 127681018: olfactory receptor 52J3 [K04257]
* 127681027: olfactory receptor 52D1-like [K04257]
* 127681034: olfactory receptor 52E2 [K04257]
* 127681038: olfactory receptor 51G2-like [K04257]
* 127681041: olfactory receptor 51L1 [K04257]
* 127681049: olfactory receptor 51A4-like [K04257]
* 127681055: olfactory receptor 51F1-like [K04257]
* 127681064: olfactory receptor 52R1-like [K04257]
* 127681070: olfactory receptor 51G1 [K04257]
* 127681077: olfactory receptor 51G2 [K04257]
* 127681085: olfactory receptor 51A7 [K04257]
* 127681094: olfactory receptor 51T1 [K04257]
* 127681098: olfactory receptor 51H1-like [K04257]
* 127681103: olfactory receptor 51H1-like [K04257]
* 127681113: olfactory receptor 51A7-like [K04257]
* 127681119: olfactory receptor 52R1-like [K04257]
* 127681125: olfactory receptor 51F2 [K04257]
* 127681134: olfactory receptor 51F1 [K04257]
* 127681148: olfactory receptor 51F2-like [K04257]
* 127681153: olfactory receptor 51F2-like [K04257]
* 127681160: olfactory receptor 51E2 [K04257]
* 127681164: olfactory receptor 51I2-like [K04257]
* 127681172: olfactory receptor 51I2-like [K04257]
* 127681179: olfactory receptor 51I2-like [K04257]
* 127681186: olfactory receptor 508-like [K04257]
* 127681187: olfactory receptor 51E1 [K04257]
* 127681194: olfactory receptor 51D1 [K04257]
* 127681202: olfactory receptor 52I2-like [K04257]
* 127681207: olfactory receptor 51H1-like [K04257]
* 127681215: olfactory receptor 52M1 [K04257]
* 127681223: olfactory receptor 52M1-like [K04257]
* 127681230: olfactory receptor 52K1 [K04257]
* 127681236: olfactory receptor 52K1-like [K04257]
* 127681240: olfactory receptor 52P1-like [K04257]
* 127681249: olfactory receptor 51G2-like [K04257]
* 127681258: olfactory receptor 508 [K04257]
* 127681542: olfactory receptor 14C36-like [K04257]
* 127681556: olfactory receptor 14C36-like [K04257]
* 127681565: olfactory receptor 14C36-like [K04257]
* 127681571: olfactory receptor 14A2-like [K04257]
* 127681578: olfactory receptor 14C36-like [K04257]
* 127681593: olfactory receptor 14C36-like [K04257]
* 127681601: olfactory receptor 14C36-like [K04257]
* 127681608: olfactory receptor 14A2-like [K04257]
* 127681616: olfactory receptor 14C36-like [K04257]
* 127681624: olfactory receptor 14A2-like [K04257]
* 127681633: olfactory receptor 14C36-like [K04257]
* 127681641: olfactory receptor 14C36-like [K04257]
* 127681815: olfactory receptor 2D2 [K04257]
* 127681974: olfactory receptor 2D3-like [K04257]
* 127682105: olfactory receptor 2D2-like [K04257]
* 127682141: olfactory receptor 11A1-like [K04257]
* 127682182: olfactory receptor 5V1-like [K04257]
* 127682183: olfactory receptor 5V1-like [K04257]
* 127682507: olfactory receptor 2AG2-like [K04257]
* 127682669: olfactory receptor 52N2-like [K04257]
* 127682809: olfactory receptor 52D1-like [K04257]
* 127683124: olfactory receptor 52B6 [K04257]
* 127683182: olfactory receptor 52D1-like [K04257]
* 127683314: olfactory receptor 51V1-like [K04257]
* 127683379: olfactory receptor 51G2-like [K04257]
* 127683586: olfactory receptor 51F2-like [K04257]
* 127683812: olfactory receptor 51S1 [K04257]
* 127684049: olfactory receptor 50-like [K04257]
* 127684051: olfactory receptor 1J2-like [K04257]
* 127684053: olfactory receptor 1L4-like [K04257]
* 127684054: olfactory receptor 5C1 [K04257]
* 127684130: olfactory receptor 1J4-like [K04257]
* 127684132: olfactory receptor 1J4-like [K04257]
* 127684133: olfactory receptor 1J4-like [K04257]
* 127684134: olfactory receptor 50-like [K04257]
* 127684135: olfactory receptor 1J4-like [K04257]
* 127684136: olfactory receptor 50-like [K04257]
* 127684137: olfactory receptor 50-like [K04257]
* 127684138: olfactory receptor 1J4-like [K04257]
* 127684139: olfactory receptor 1N1 [K04257]
* 127684140: olfactory receptor 1N1-like [K04257]
* 127684141: olfactory receptor 1N2 [K04257]
* 127684142: olfactory receptor 5-like [K04257]
* 127684144: olfactory receptor 1L8-like [K04257]
* 127684145: olfactory receptor 1361-like [K04257]
* 127684146: olfactory receptor 1J2-like [K04257]
* 127684148: olfactory receptor 1L1-like [K04257]
* 127684149: olfactory receptor 1L4-like isoform X1 [K04257]
* 127684150: olfactory receptor 1L4 [K04257]
* 127684151: olfactory receptor 1G1-like [K04257]
* 127684152: olfactory receptor 5-like [K04257]
* 127684153: olfactory receptor 1G1-like [K04257]
* 127684154: olfactory receptor 1G1-like [K04257]
* 127684163: olfactory receptor 10A7-like [K04257]
* 127684173: olfactory receptor 10A7-like [K04257]
* 127684182: olfactory receptor 5V1-like [K04257]
* 127684192: olfactory receptor 51F2-like [K04257]
* 127684224: putative olfactory receptor 5AK3 [K04257]
* 127684225: putative olfactory receptor 5AK3 [K04257]
* 127684226: olfactory receptor 5AK2-like [K04257]
* 127684227: putative olfactory receptor 5AK3 [K04257]
* 127684228: olfactory receptor 5AK2-like [K04257]
* 127684229: putative olfactory receptor 5AK3 [K04257]
* 127684231: olfactory receptor 5G3-like [K04257]
* 127684232: olfactory receptor 998-like [K04257]
* 127684233: olfactory receptor 998 [K04257]
* 127684235: olfactory receptor 1002 [K04257]
* 127684236: olfactory receptor 8K5-like [K04257]
* 127684237: olfactory receptor 1009 [K04257]
* 127684238: olfactory receptor 1013-like [K04257]
* 127684239: olfactory receptor 1013-like [K04257]
* 127684240: olfactory receptor 1013 [K04257]
* 127684241: olfactory receptor 1013-like [K04257]
* 127684242: olfactory receptor 9G4-like [K04257]
* 127684243: olfactory receptor 1013-like [K04257]
* 127684246: olfactory receptor 1019 [K04257]
* 127684247: olfactory receptor 1020 [K04257]
* 127684248: olfactory receptor 1020-like [K04257]
* 127684249: olfactory receptor 5M10-like [K04257]
* 127684250: olfactory receptor 5M10-like [K04257]
* 127684251: olfactory receptor 5M11-like [K04257]
* 127684252: olfactory receptor 1030-like [K04257]
* 127684253: olfactory receptor 1030-like [K04257]
* 127684254: olfactory receptor 5M11-like [K04257]
* 127684255: olfactory receptor 1030 [K04257]
* 127684257: LOW QUALITY PROTEIN: olfactory receptor 5M8-like [K04257]
* 127684258: olfactory receptor 5M3 [K04257]
* 127684259: olfactory receptor 5M3-like [K04257]
* 127684260: olfactory receptor 5M9 [K04257]
* 127684261: olfactory receptor 1038-like [K04257]
* 127684262: olfactory receptor 1038 [K04257]
* 127684263: LOW QUALITY PROTEIN: olfactory receptor 5AL1-like [K04257]
* 127684264: olfactory receptor 5AL1-like [K04257]
* 127684265: olfactory receptor 5AL1-like [K04257]
* 127684266: olfactory receptor 1044 [K04257]
* 127684268: olfactory receptor 1044-like [K04257]
* 127684269: olfactory receptor 8K1-like [K04257]
* 127684270: olfactory receptor 8K3-like [K04257]
* 127684271: olfactory receptor 8K5-like [K04257]
* 127684272: olfactory receptor 8K5-like [K04257]
* 127684273: olfactory receptor 1052 [K04257]
* 127684274: olfactory receptor 8K5-like [K04257]
* 127684275: olfactory receptor 8K3-like [K04257]
* 127684276: olfactory receptor 8K3-like [K04257]
* 127684277: olfactory receptor 8K3-like [K04257]
* 127684279: olfactory receptor 8J3-like [K04257]
* 127684280: olfactory receptor 8K3-like [K04257]
* 127684281: olfactory receptor 8K3-like [K04257]
* 127684282: olfactory receptor 8K3-like [K04257]
* 127684283: olfactory receptor 8K3-like [K04257]
* 127684284: olfactory receptor 8K3-like [K04257]
* 127684285: olfactory receptor 8K3-like [K04257]
* 127684286: olfactory receptor 8K3-like [K04257]
* 127684287: olfactory receptor 141 [K04257]
* 127684288: olfactory receptor 1094 [K04257]
* 127684290: olfactory receptor 1094-like [K04257]
* 127684291: olfactory receptor 8H3-like [K04257]
* 127684293: olfactory receptor 8H1-like [K04257]
* 127684294: olfactory receptor 8H3-like [K04257]
* 127684295: olfactory receptor 141-like [K04257]
* 127684296: olfactory receptor 1102 [K04257]
* 127684297: olfactory receptor 8H1-like [K04257]
* 127684298: olfactory receptor 8I2-like [K04257]
* 127684299: olfactory receptor 1052-like [K04257]
* 127684301: olfactory receptor 1052-like [K04257]
* 127684302: olfactory receptor 1052-like [K04257]
* 127684303: olfactory receptor 1052-like [K04257]
* 127684304: olfactory receptor 52I2-like [K04257]
* 127684305: olfactory receptor 5AS1-like [K04257]
* 127684306: olfactory receptor 10AG1-like [K04257]
* 127684307: olfactory receptor 10AG1-like [K04257]
* 127684308: olfactory receptor 10AG1-like [K04257]
* 127684309: olfactory receptor 10AG1-like [K04257]
* 127684311: olfactory receptor 10AG1-like [K04257]
* 127684314: olfactory receptor 5W2-like [K04257]
* 127684317: olfactory receptor 10AG1-like [K04257]
* 127684318: olfactory receptor 10AG1-like [K04257]
* 127684319: olfactory receptor 5W2-like [K04257]
* 127684320: olfactory receptor 5I1-like [K04257]
* 127684321: olfactory receptor 5D16-like [K04257]
* 127684322: olfactory receptor 5L2-like [K04257]
* 127684324: olfactory receptor 5L1-like [K04257]
* 127684325: olfactory receptor 5L1-like [K04257]
* 127684326: olfactory receptor 5D18-like [K04257]
* 127684327: olfactory receptor 5I1-like [K04257]
* 127684328: olfactory receptor 5D18-like [K04257]
* 127684329: olfactory receptor 5D14-like [K04257]
* 127684330: olfactory receptor 5D14-like [K04257]
* 127684331: olfactory receptor 1165-like [K04257]
* 127684332: olfactory receptor 1165 [K04257]
* 127684333: olfactory receptor 1165-like [K04257]
* 127684335: olfactory receptor 1165-like [K04257]
* 127684336: olfactory receptor 1165-like [K04257]
* 127684337: olfactory receptor 5W2-like [K04257]
* 127684339: olfactory receptor 5D13-like [K04257]
* 127684340: olfactory receptor 1165-like [K04257]
* 127684341: olfactory receptor 4P4-like [K04257]
* 127684342: olfactory receptor 4P4-like [K04257]
* 127684343: olfactory receptor 4P4-like [K04257]
* 127684344: olfactory receptor 4P4-like [K04257]
* 127684346: olfactory receptor 4C11-like [K04257]
* 127684347: olfactory receptor 4P4-like [K04257]
* 127684348: olfactory receptor 4C11-like [K04257]
* 127684349: olfactory receptor 4C6-like [K04257]
* 127684351: olfactory receptor 4C11-like [K04257]
* 127684352: olfactory receptor 4C6-like [K04257]
* 127684353: olfactory receptor 4C6-like [K04257]
* 127684354: olfactory receptor 4C6-like [K04257]
* 127684355: olfactory receptor 4S2 [K04257]
* 127684357: olfactory receptor 4P4-like [K04257]
* 127684358: olfactory receptor 4P4-like [K04257]
* 127684359: olfactory receptor 4C16-like [K04257]
* 127684360: olfactory receptor 4P4-like [K04257]
* 127684361: olfactory receptor 4C46-like [K04257]
* 127684364: olfactory receptor 4P4-like [K04257]
* 127684365: olfactory receptor 4C46-like [K04257]
* 127684366: olfactory receptor 4C11 [K04257]
* 127684368: olfactory receptor 4C11-like [K04257]
* 127684370: olfactory receptor 4C46-like [K04257]
* 127684372: olfactory receptor 4C46-like [K04257]
* 127684373: olfactory receptor 4C16-like [K04257]
* 127684375: olfactory receptor 4C15-like [K04257]
* 127684376: olfactory receptor 4C15-like [K04257]
* 127684378: olfactory receptor 4C15-like [K04257]
* 127684379: olfactory receptor 4C15-like [K04257]
* 127684380: olfactory receptor 4C15-like [K04257]
* 127684381: olfactory receptor 4C15-like [K04257]
* 127684382: olfactory receptor 4C15-like [K04257]
* 127684383: olfactory receptor 4C15-like [K04257]
* 127684384: olfactory receptor 4C15-like [K04257]
* 127684386: olfactory receptor 4C15-like [K04257]
* 127684387: olfactory receptor 4C15-like [K04257]
* 127684389: olfactory receptor 4C15-like [K04257]
* 127684390: olfactory receptor 4C15-like [K04257]
